L-histidine degradation into L-glutamate in Nocardioides soli

Class: Amino-acid degradation. Proteins placed by automatic annotation (unreviewed entries).

Sub-pathway: N-formimidoyl-L-glutamate from L-histidine
Step 1 of 3: histidine ammonia-lyase (EC 4.3.1.3). Genes: FHU40_005046 (A0A7W4W132)
  L-histidine = trans-urocanate + NH4(+) [RHEA:21232]
Step 2 of 3: urocanate hydratase (EC 4.2.1.49). Genes: hutU (FHU40_005048, A0A7W4W0S5)
  4-imidazolone-5-propanoate = trans-urocanate + H2O [RHEA:13101]
Step 3 of 3: imidazolonepropionase (EC 3.5.2.7). Genes: hutI (FHU40_005062, A0A7W4W1G4)
  4-imidazolone-5-propanoate + H2O = N-formimidoyl-L-glutamate [RHEA:23660]
